A KEGG organism pathway
Organism: Flavobacterium endoglycinae (Prokaryotes > Bacteria > Bacteroidota > Flavobacterium)
Derived from the reference map by orthology, which does not show that the pathway is active here.

[Reactions]
* L-Tyrosine => L-Tyrosyl-tRNA(Tyr). ATP + L-Tyrosine + tRNA(Tyr) <=> AMP + Diphosphate + L-Tyrosyl-tRNA(Tyr) (R02918, EC 6.1.1.1). Catalysed by tyrosyl-tRNA synthetase: J0383_13270.
* L-Alanine => L-Alanyl-tRNA. ATP + L-Alanine + tRNA(Ala) <=> AMP + Diphosphate + L-Alanyl-tRNA (R03038, EC 6.1.1.7). Catalysed by alanyl-tRNA synthetase: alaS (J0383_06085).
* L-Arginine => L-Arginyl-tRNA(Arg). ATP + L-Arginine + tRNA(Arg) <=> AMP + Diphosphate + L-Arginyl-tRNA(Arg) (R03646, EC 6.1.1.19). Catalysed by arginyl-tRNA synthetase: J0383_14745.
* L-Asparagine => L-Asparaginyl-tRNA(Asn). ATP + L-Asparagine + tRNA(Asn) <=> AMP + Diphosphate + L-Asparaginyl-tRNA(Asn) (R03648, EC 6.1.1.22). Catalysed by asparaginyl-tRNA synthetase: asnS (J0383_13125).
* L-Cysteine => L-Cysteinyl-tRNA(Cys). ATP + L-Cysteine + tRNA(Cys) <=> AMP + Diphosphate + L-Cysteinyl-tRNA(Cys) (R03650, EC 6.1.1.16). Catalysed by cysteinyl-tRNA synthetase: J0383_03955.
* L-Glutamine => Glutaminyl-tRNA. ATP + L-Glutamine + tRNA(Gln) <=> AMP + Diphosphate + Glutaminyl-tRNA (R03652, EC 6.1.1.18). Catalysed by glutaminyl-tRNA synthetase: J0383_11165.
* Glycine => Glycyl-tRNA(Gly). ATP + Glycine + tRNA(Gly) <=> AMP + Diphosphate + Glycyl-tRNA(Gly) (R03654, EC 6.1.1.14). Catalysed by glycyl-tRNA synthetase: J0383_12190.
* L-Histidine => L-Histidyl-tRNA(His). ATP + L-Histidine + tRNA(His) <=> AMP + Diphosphate + L-Histidyl-tRNA(His) (R03655, EC 6.1.1.21). Catalysed by histidyl-tRNA synthetase: J0383_15995.
* L-Isoleucine => L-Isoleucyl-tRNA(Ile). ATP + L-Isoleucine + tRNA(Ile) <=> AMP + Diphosphate + L-Isoleucyl-tRNA(Ile) (R03656, EC 6.1.1.5). Catalysed by isoleucyl-tRNA synthetase: J0383_12625.
* L-Leucine => L-Leucyl-tRNA. ATP + L-Leucine + tRNA(Leu) <=> AMP + Diphosphate + L-Leucyl-tRNA (R03657, EC 6.1.1.4). Catalysed by leucyl-tRNA synthetase: J0383_13195.
* L-Lysine => L-Lysyl-tRNA. ATP + L-Lysine + tRNA(Lys) <=> AMP + Diphosphate + L-Lysyl-tRNA (R03658, EC 6.1.1.6). Catalysed by lysyl-tRNA synthetase, class II: lysS (J0383_05950).
* L-Methionine => L-Methionyl-tRNA. ATP + L-Methionine + tRNA(Met) <=> AMP + Diphosphate + L-Methionyl-tRNA (R03659, EC 6.1.1.10). Catalysed by methionyl-tRNA synthetase: metG (J0383_11855).
* L-Methionyl-tRNA + 10-Formyltetrahydrofolate <=> Tetrahydrofolate + N-Formylmethionyl-tRNA (R03940, EC 2.1.2.9). Catalysed by methionyl-tRNA formyltransferase: J0383_15295, J0383_21205.
* L-Phenylalanine => L-Phenylalanyl-tRNA(Phe). ATP + L-Phenylalanine + tRNA(Phe) <=> AMP + Diphosphate + L-Phenylalanyl-tRNA(Phe) (R03660, EC 6.1.1.20). Catalysed by phenylalanyl-tRNA synthetase alpha chain: pheS (J0383_12325); phenylalanyl-tRNA synthetase beta chain: J0383_23460.
* L-Proline => L-Prolyl-tRNA(Pro). ATP + L-Proline + tRNA(Pro) <=> AMP + Diphosphate + L-Prolyl-tRNA(Pro) (R03661, EC 6.1.1.15). Catalysed by prolyl-tRNA synthetase: J0383_16550.
* L-Serine => L-Seryl-tRNA(Ser). ATP + L-Serine + tRNA(Ser) <=> AMP + Diphosphate + L-Seryl-tRNA(Ser) (R03662, EC 6.1.1.11). Catalysed by seryl-tRNA synthetase: serS (J0383_11905).
* L-Threonine => L-Threonyl-tRNA(Thr). ATP + L-Threonine + tRNA(Thr) <=> AMP + Diphosphate + L-Threonyl-tRNA(Thr) (R03663, EC 6.1.1.3). Catalysed by threonyl-tRNA synthetase: thrS (J0383_15835).
* L-Tryptophan => L-Tryptophanyl-tRNA(Trp). ATP + L-Tryptophan + tRNA(Trp) <=> AMP + Diphosphate + L-Tryptophanyl-tRNA(Trp) (R03664, EC 6.1.1.2). Catalysed by tryptophanyl-tRNA synthetase: trpS (J0383_11275).
* L-Valine => L-Valyl-tRNA(Val). ATP + L-Valine + tRNA(Val) <=> AMP + Diphosphate + L-Valyl-tRNA(Val) (R03665, EC 6.1.1.9). Catalysed by valyl-tRNA synthetase: J0383_03905.
* L-Aspartate => L-Aspartyl-tRNA(Asp). tRNA(Asp) + L-Aspartate + ATP <=> L-Aspartyl-tRNA(Asp) + Diphosphate + AMP (R05577, EC 6.1.1.12). Catalysed by aspartyl-tRNA synthetase: aspS (J0383_09965).
* L-Glutamate => L-Glutamyl-tRNA(Glu). tRNA(Glu) + L-Glutamate + ATP <=> L-Glutamyl-tRNA(Glu) + Diphosphate + AMP (R05578, EC 6.1.1.17). Catalysed by glutamyl-tRNA synthetase: J0383_11195.
* L-Serine => L-Seryl-tRNA(Sec). ATP + L-Serine + tRNA(Sec) <=> AMP + Diphosphate + L-Seryl-tRNA(Sec) (R08218, EC 6.1.1.11). Catalysed by seryl-tRNA synthetase: serS.

[Other genes on the map]
* J0383_05620: tRNA-Ala [K14218]
* J0383_13045: tRNA-Ala [K14218]
* J0383_13630: tRNA-Ala [K14218]
* J0383_15850: tRNA-Ala [K14218]
* J0383_18985: tRNA-Ala [K14218]
* J0383_22295: tRNA-Ala [K14218]
* J0383_06520: tRNA-Arg [K14219]
* J0383_17545: tRNA-Arg [K14219]
* J0383_18310: tRNA-Arg [K14219]
* J0383_23510: tRNA-Arg [K14219]
* J0383_10360: tRNA-Asn [K14220]
* J0383_10365: tRNA-Asn [K14220]
* J0383_09275: tRNA-Asp [K14221]
* J0383_09280: tRNA-Asp [K14221]
* J0383_17550: tRNA-Asp [K14221]
* J0383_11155: tRNA-Cys [K14222]
* J0383_07475: tRNA-Gln [K14223]
* J0383_07480: tRNA-Gln [K14223]
* J0383_06270: tRNA-Glu [K14224]
* J0383_16555: tRNA-Glu [K14224]
* J0383_16560: tRNA-Glu [K14224]
* J0383_06745: tRNA-Gly [K14225]
* J0383_06750: tRNA-Gly [K14225]
* J0383_06975: tRNA-Gly [K14225]
* J0383_17710: tRNA-His [K14226]
* J0383_05625: tRNA-Ile [K14227]
* J0383_13625: tRNA-Ile [K14227]
* J0383_15845: tRNA-Ile [K14227]
* J0383_18980: tRNA-Ile [K14227]
* J0383_22290: tRNA-Ile [K14227]
* J0383_06970: tRNA-Leu [K14228]
* J0383_09145: tRNA-Leu [K14228]
* J0383_10535: tRNA-Leu [K14228]
* J0383_13650: tRNA-Leu [K14228]
* J0383_15690: tRNA-Leu [K14228]
* J0383_17560: tRNA-Leu [K14228]
* J0383_15685: tRNA-Lys [K14229]
* J0383_15695: tRNA-Lys [K14229]
* J0383_15700: tRNA-Lys [K14229]
* J0383_06175: tRNA-Met [K14230]
* J0383_06245: tRNA-Met [K14230]
* J0383_12855: tRNA-Ile [K14230]
* J0383_15270: tRNA-Met [K14230]
* J0383_08860: tRNA-Phe [K14231]
* J0383_13645: tRNA-Phe [K14231]
* J0383_15030: tRNA-Pro [K14232]
* J0383_18305: tRNA-Pro [K14232]
* J0383_04695: tRNA-Ser [K14233]
* J0383_04800: tRNA-Ser [K14233]
* J0383_09675: tRNA-Ser [K14233]
* J0383_18300: tRNA-Ser [K14233]
* J0383_05865: tRNA-Thr [K14234]
* J0383_05875: tRNA-Thr [K14234]
* J0383_14670: tRNA-Thr [K14234]
* J0383_14675: tRNA-Thr [K14234]
* J0383_05855: tRNA-Trp [K14235]
* J0383_16000: tRNA-Trp [K14235]
* J0383_05870: tRNA-Tyr [K14236]
* J0383_19905: tRNA-Tyr [K14236]
* J0383_13680: tRNA-Val [K14237]
* J0383_13685: tRNA-Val [K14237]
* J0383_22800: tRNA-Val [K14237]

The pathway described above: Aminoacyl-tRNA biosynthesis - Flavobacterium endoglycinae
KEGG pathway fen00970
Class: Genetic Information Processing > Translation
